A KEGG organism pathway
Organism: Eremothecium cymbalariae (Eukaryotes > Fungi > Ascomycetes > Saccharomycetes)
Genes are placed on KEGG's reference pathway by orthology. The organism may not use every step.
Only part of this genome's gene assignments is listed here.

[Reactions]
- L-Asparagine => L-Aspartate. L-Asparagine + H2O <=> L-Aspartate + Ammonia (R00485, EC 3.5.1.1). Catalysed by L-asparaginase: Ecym_8176.
- 3-Cyano-L-alanine => gamma-Glutamyl-beta-cyanoalanine. 3-Cyano-L-alanine + L-Glutamate <=> gamma-Glutamyl-beta-cyanoalanine + H2O (R03970, EC 2.3.2.2). Catalysed by gamma-glutamyltranspeptidase / glutathione hydrolase: Ecym_3092.
- 3-Aminopropiononitrile => gamma-Glutamyl-beta-aminopropiononitrile. 3-Aminopropiononitrile + L-Glutamate <=> gamma-Glutamyl-beta-aminopropiononitrile + H2O (R03971, EC 2.3.2.2). Catalysed by gamma-glutamyltranspeptidase / glutathione hydrolase: Ecym_3092.
- Glycine <=> L-Serine. 5,10-Methylenetetrahydrofolate + Glycine + H2O <=> Tetrahydrofolate + L-Serine (R00945, EC 2.1.2.1). Catalysed by glycine hydroxymethyltransferase: Ecym_1505, Ecym_6310.

Name of this pathway: Cyanoamino acid metabolism - Eremothecium cymbalariae
KEGG pathway erc00460
Class: Metabolism > Metabolism of other amino acids
